Protein modification > phosphorylation > protein serine/threonine phosphatase superfamily > PPM/PP2C Mn/Mg-dependent phosphatase families > clade C phosphatase
Ananas comosus, MapMan bin assignment (PLAZA 5.0)

Identifier: 18.4.25.2.3
Parent bin: Protein modification > phosphorylation > protein serine/threonine phosphatase superfamily > PPM/PP2C Mn/Mg-dependent phosphatase families

Genes assigned to this bin (3):
- LOC109707493 (probable protein phosphatase 2C 26)
- LOC109723004 (probable protein phosphatase 2C 39)
- LOC109723899 (probable protein phosphatase 2C 4)
